Organism: Listeria aquatica FSL S10-1188. Proteins placed by automatic annotation (unreviewed entries).

Sub-pathway: glycerone phosphate from L-rhamnose
Step 1 of 3: L-rhamnose isomerase (EC 5.3.1.14). Genes: rhaA (MAQA_09144, W7B6B2)
  L-rhamnopyranose = L-rhamnulose [RHEA:23160]
Step 2 of 3: rhamnulokinase (EC 2.7.1.5). Genes: rhaB (MAQA_09149, W7AXN1)
  L-rhamnulose + ATP = L-rhamnulose 1-phosphate + ADP + H(+) [RHEA:20117]
Step 3 of 3: rhamnulose-1-phosphate aldolase (EC 4.1.2.19). Genes: rhaD (MAQA_09139, W7AYT1)
  L-rhamnulose 1-phosphate = (S)-lactaldehyde + dihydroxyacetone phosphate [RHEA:19689]

Pathway: L-rhamnose degradation (carbohydrate degradation) in Listeria aquatica FSL S10-1188.
